# Chromatin organisation > DNA methylation > RNA-independent DNA methylation > DNA chromomethylase (CMT)

Organism: Calamus simplicifolius
Source: MapMan bin assignment (PLAZA 5.0)

Genes assigned to this bin (2):
- CALSI_Maker00044204
- CALSI_Maker00046919

Identifier: 12.5.2.4
Parent bin: Chromatin organisation > DNA methylation > RNA-independent DNA methylation
